Chromatin organisation > post-translational histone modification > PRC1 bifunctional histone ubiquitination and methylation reader complex
Avicennia marina, MapMan bin assignment (PLAZA 5.0)

Identifier: 12.3.6
Parent bin: Chromatin organisation > post-translational histone modification
Child terms with annotated genes: Chromatin organisation > post-translational histone modification > PRC1 bifunctional histone ubiquitination and methylation reader complex > core components (10); Chromatin organisation > post-translational histone modification > PRC1 bifunctional histone ubiquitination and methylation reader complex > associated factors (25)

Chromatin organisation > post-translational histone modification > PRC1 bifunctional histone ubiquitination and methylation reader complex > core components (10):
MSTRG.14021, MSTRG.21509, MSTRG.14708, MSTRG.4990, MSTRG.9576, MSTRG.1655, MSTRG.18293, MSTRG.7344, MSTRG.28111, MSTRG.15867

Chromatin organisation > post-translational histone modification > PRC1 bifunctional histone ubiquitination and methylation reader complex > associated factors (25):
MSTRG.14380, MSTRG.15927, MSTRG.10217, MSTRG.14859, MSTRG.5571, MSTRG.10965, MSTRG.22556, MSTRG.4784, MSTRG.5185, MSTRG.26814, MSTRG.26456, MSTRG.12710, MSTRG.21255, MSTRG.14626, MSTRG.16458, MSTRG.20059, MSTRG.18944, MSTRG.27890, MSTRG.17918, MSTRG.10527, MSTRG.5501, MSTRG.9510, MSTRG.7297, MSTRG.6586, MSTRG.16831
